A KEGG organism pathway
Organism: Enterococcus silesiacus (Prokaryotes > Bacteria > Bacilli > Enterococcus)
The steps and any description are KEGG's general ones. This genome's genes are matched to them by orthology.

## Genes
* ATZ33_00860: ABC transporter substrate-binding protein [K02424]
* ATZ33_04745: RNA polymerase subunit sigma [K03086]
* ATZ33_00175: RNA polymerase sigma-54 factor [K03092]

This pathway is Flagellar assembly - Enterococcus silesiacus.
KEGG pathway ess02040
Class: Cellular Processes > Cell motility
